Organism: Lolium perenne
Source: MapMan bin assignment (PLAZA 5.0)

Component (2):
V3.Lp_chr1_0G14140, V3.Lp_chr3_0G10102

Component CDC5/MAC1 (2):
V3.Lp_chr3_0G6934 V3.Lp_chr5_0G5620

Component PRL1/MAC2 (2):
V3.Lp_chr3_0G9928, V3.Lp_chr5_0G18798

Component MAC3 (2):
V3.Lp_chr4_0G26874, V3.Lp_chr1_0G8160

MapMan bin: RNA processing > pre-mRNA splicing > spliceosome-associated non-snRNP MOS4-associated complex (MAC) > core components
Identifier: 16.2.5.1
Parent bin: RNA processing > pre-mRNA splicing > spliceosome-associated non-snRNP MOS4-associated complex (MAC)
Child terms with annotated genes: RNA processing > pre-mRNA splicing > spliceosome-associated non-snRNP MOS4-associated complex (MAC) > core components > component MOS4 (2); RNA processing > pre-mRNA splicing > spliceosome-associated non-snRNP MOS4-associated complex (MAC) > core components > component CDC5/MAC1 (2); RNA processing > pre-mRNA splicing > spliceosome-associated non-snRNP MOS4-associated complex (MAC) > core components > component PRL1/MAC2 (2); RNA processing > pre-mRNA splicing > spliceosome-associated non-snRNP MOS4-associated complex (MAC) > core components > component MAC3 (2)
